MapMan bin: Vesicle trafficking > post-Golgi trafficking > vesicle tethering > RAB5-RAB7-dependent pathway
Species: Carpinus fangiana
Database: MapMan bin assignment (PLAZA 5.0)
Identifier: 22.3.4.5
Parent bin: Vesicle trafficking > post-Golgi trafficking > vesicle tethering
Child terms with annotated genes: Vesicle trafficking > post-Golgi trafficking > vesicle tethering > RAB5-RAB7-dependent pathway > small GTPase (RAB5) (4); Vesicle trafficking > post-Golgi trafficking > vesicle tethering > RAB5-RAB7-dependent pathway > RAB5 nucleotide exchange factor (VPS9) (4); Vesicle trafficking > post-Golgi trafficking > vesicle tethering > RAB5-RAB7-dependent pathway > RAB5 canonical effector (EREX) (2); Vesicle trafficking > post-Golgi trafficking > vesicle tethering > RAB5-RAB7-dependent pathway > MON1-CCZ1 RAB7 nucleotide exchange factor complex (3)

Vesicle trafficking > post-Golgi trafficking > vesicle tethering > RAB5-RAB7-dependent pathway > small GTPase (RAB5) (4):
- Cfa002073
- Cfa001681
- Cfa000739
- Cfa003262

Vesicle trafficking > post-Golgi trafficking > vesicle tethering > RAB5-RAB7-dependent pathway > RAB5 nucleotide exchange factor (VPS9) (4):
Cfa015956 Cfa021494 Cfa026328 Cfa026479

Vesicle trafficking > post-Golgi trafficking > vesicle tethering > RAB5-RAB7-dependent pathway > RAB5 canonical effector (EREX) (2):
Cfa001951, Cfa013131

Vesicle trafficking > post-Golgi trafficking > vesicle tethering > RAB5-RAB7-dependent pathway > MON1-CCZ1 RAB7 nucleotide exchange factor complex (3):
- Cfa011312
- Cfa015047
- Cfa025752
